Organism: Cellulophaga algicola DSM 14237, genome GCF_000186265.1 (Bacteroidota); 3 of 7 orthologous groups of one pathway present.

- NrdD, Anaerobic ribonucleoside-triphosphate reductase (COG1328; EC 1.1.98.6): CELAL_RS16070 (WP_013551948.1, 424 aa)
- Dut, dUTP pyrophosphatase (dUTPase) (COG0756; EC 3.6.1.23): CELAL_RS07620 (WP_013550325.1, 144 aa)
- ThyA, Thymidylate synthase (COG0207; EC 2.1.1.45): CELAL_RS10665 (WP_013550918.1, 274 aa)
Not found in this genome: Dcd (COG0717), Dut2 (COG4508), ThyX (COG1351), Tmk (COG0125)

Pathway or system: Thymidylate biosynthesis.
